Triacylglycerol biosynthesis in Pseudoxanthomonas indica

Class: Glycerolipid metabolism. Proteins placed by automatic annotation (unreviewed entries).

Member: diacylglycerol O-acyltransferase (EC 2.3.1.20). Genes: SAMN06296058_3516 (A0A1T5LZQ6)
  an acyl-CoA + a 1,2-diacyl-sn-glycerol = a triacyl-sn-glycerol + CoA [RHEA:10868]
